Organism: Plasmodium gonderi. Proteins placed by automatic annotation (unreviewed entries).

Sub-pathway: CTP from UDP
Step 2 of 2: CTP synthase (glutamine hydrolyzing) (EC 6.3.4.2). Genes: PGO_133860 (A0A1Y1JT46)
  UTP + L-glutamine + ATP + H2O = CTP + L-glutamate + ADP + phosphate + 2 H(+) [RHEA:26426]

Pathway: CTP biosynthesis via de novo pathway (pyrimidine metabolism) in Plasmodium gonderi.
